Pathway: Mismatch repair - Shewanella aestuarii
KEGG pathway saes03430
Organism: Shewanella aestuarii (Prokaryotes > Bacteria > other Gammaproteobacteria > Shewanella)
The steps and any description are KEGG's general ones. This genome's genes are matched to them by orthology.
Class: Genetic Information Processing > Replication and repair

## Genes
* mutS (HBH39_04430): DNA mismatch repair protein MutS [K03555]
* mutL (HBH39_03095): DNA mismatch repair endonuclease MutL [K03572]
* mutH (HBH39_12785): DNA mismatch repair endonuclease MutH [K03573]
* uvrD (HBH39_02390): DNA helicase II [K03657; EC 5.6.2.4]
* HBH39_19170: ATP-dependent helicase [K03657; EC 5.6.2.4]
* sbcB (HBH39_07450): exodeoxyribonuclease I [K01141; EC 3.1.11.1]
* xseA (HBH39_04855): exodeoxyribonuclease VII large subunit [K03601; EC 3.1.11.6]
* xseB (HBH39_05515): exodeoxyribonuclease VII small subunit [K03602; EC 3.1.11.6]
* recJ (HBH39_14330): single-stranded-DNA-specific exonuclease RecJ [K07462; EC 3.1.-.-]
* HBH39_15845: single-stranded DNA-binding protein [K03111]
* HBH39_17750: single-stranded DNA-binding protein [K03111]
* dnaE (HBH39_10945): DNA polymerase III subunit alpha [K02337; EC 2.7.7.7]
* dnaN (HBH39_00010): DNA polymerase III subunit beta [K02338; EC 2.7.7.7]
* dnaN (HBH39_17610): DNA polymerase III subunit beta [K02338; EC 2.7.7.7]
* dnaX (HBH39_10455): DNA polymerase III subunit gamma/tau [K02343; EC 2.7.7.7]
* holA (HBH39_14020): DNA polymerase III subunit delta [K02340; EC 2.7.7.7]
* holB (HBH39_09695): DNA polymerase III subunit delta' [K02341; EC 2.7.7.7]
* dnaQ (HBH39_08715): DNA polymerase III subunit epsilon [K02342; EC 2.7.7.7]
* HBH39_10540: 3'-5' exonuclease [K02342; EC 2.7.7.7]
* HBH39_17505: 3'-5' exonuclease [K02342; EC 2.7.7.7]
* HBH39_17990: DNA polymerase III subunit epsilon [K02342; EC 2.7.7.7]
* HBH39_13360: DNA polymerase III subunit chi [K02339; EC 2.7.7.7]
* ligA (HBH39_06820): NAD-dependent DNA ligase LigA [K01972; EC 6.5.1.2]
* HBH39_18515: hypothetical protein [K01972; EC 6.5.1.2]
* HBH39_01505: Dam family site-specific DNA-(adenine-N6)-methyltransferase [K06223; EC 2.1.1.72]
